Phytohormone action > brassinosteroid > conjugation and degradation > brassinosteroid acyltransferase (PIZZA)
Brassica napus, MapMan bin assignment (PLAZA 5.0)

Identifier: 11.3.3.4
Parent bin: Phytohormone action > brassinosteroid > conjugation and degradation

Genes assigned to this bin (2):
- C07p58990
- A03p61130
